Organism: Labrys okinawensis. Proteins placed by automatic annotation (unreviewed entries).

Sub-pathway: L-histidine from 5-phospho-alpha-D-ribose 1-diphosphate
Step 1 of 9: ATP phosphoribosyltransferase (EC 2.4.2.17). Genes: C5L14_07655 (A0A2S9QEK4)
  1-(5-phospho-beta-D-ribosyl)-ATP + diphosphate = 5-phospho-alpha-D-ribose 1-diphosphate + ATP [RHEA:18473]
Step 2 of 9: phosphoribosyl-ATP diphosphatase (EC 3.6.1.31). Genes: hisE (C5L14_18620, A0A2S9QA76)
  1-(5-phospho-beta-D-ribosyl)-ATP + H2O = 1-(5-phospho-beta-D-ribosyl)-5'-AMP + diphosphate + H(+) [RHEA:22828]
Step 3 of 9: phosphoribosyl-AMP cyclohydrolase (EC 3.5.4.19); phosphoribosyl-ATP diphosphatase (EC 3.6.1.31). Genes: hisI (C5L14_27215, A0A2S9Q5A5)
  1-(5-phospho-beta-D-ribosyl)-5'-AMP + H2O = 1-(5-phospho-beta-D-ribosyl)-5-[(5-phospho-beta-D-ribosylamino)methylideneamino]imidazole-4-carboxamide [RHEA:20049]
  1-(5-phospho-beta-D-ribosyl)-ATP + H2O = 1-(5-phospho-beta-D-ribosyl)-5'-AMP + diphosphate + H(+) [RHEA:22828]
Step 4 of 9: 1-(5-phosphoribosyl)-5-[(5-phosphoribosylamino)methylideneamino]imidazole-4-carboxamide isomerase (EC 5.3.1.16). Genes: hisA (C5L14_18610, A0A2S9QAJ6)
  1-(5-phospho-beta-D-ribosyl)-5-[(5-phospho-beta-D-ribosylamino)methylideneamino]imidazole-4-carboxamide = 5-[(5-phospho-1-deoxy-D-ribulos-1-ylimino)methylamino]-1-(5-phospho-beta-D-ribosyl)imidazole-4-carboxamide [RHEA:15469]
Step 5 of 9: imidazole glycerol-phosphate synthase (EC 4.3.2.10). Genes: hisF (C5L14_18615, A0A2S9QA86)
  5-[(5-phospho-1-deoxy-D-ribulos-1-ylimino)methylamino]-1-(5-phospho-beta-D-ribosyl)imidazole-4-carboxamide + L-glutamine = D-erythro-1-(imidazol-4-yl)glycerol 3-phosphate + 5-amino-1-(5-phospho-beta-D-ribosyl)imidazole-4-carboxamide + L-glutamate + H(+) [RHEA:24793]
Step 5 of 9: imidazole glycerol-phosphate synthase (EC 4.3.2.10); glutaminase (EC 3.5.1.2). Genes: hisH (C5L14_18605, A0A2S9QAB4)
  5-[(5-phospho-1-deoxy-D-ribulos-1-ylimino)methylamino]-1-(5-phospho-beta-D-ribosyl)imidazole-4-carboxamide + L-glutamine = D-erythro-1-(imidazol-4-yl)glycerol 3-phosphate + 5-amino-1-(5-phospho-beta-D-ribosyl)imidazole-4-carboxamide + L-glutamate + H(+) [RHEA:24793]
  L-glutamine + H2O = L-glutamate + NH4(+) [RHEA:15889]
Step 6 of 9: imidazoleglycerol-phosphate dehydratase (EC 4.2.1.19). Genes: hisB (C5L14_18595, A0A2S9QA72)
  D-erythro-1-(imidazol-4-yl)glycerol 3-phosphate = 3-(imidazol-4-yl)-2-oxopropyl phosphate + H2O [RHEA:11040]
Step 7 of 9: histidinol-phosphate transaminase (EC 2.6.1.9). Genes: hisC (C5L14_20985, A0A2S9Q7Y6)
  L-histidinol phosphate + 2-oxoglutarate = 3-(imidazol-4-yl)-2-oxopropyl phosphate + L-glutamate [RHEA:23744]
Step 8 of 9: histidinol-phosphatase (EC 3.1.3.15). Genes: hisN (C5L14_05635, A0A2S9QH63)
  L-histidinol phosphate + H2O = L-histidinol + phosphate [RHEA:14465]
Step 9 of 9: histidinol dehydrogenase (EC 1.1.1.23). Genes: hisD (C5L14_07155, A0A2S9QEE0)
  L-histidinol + 2 NAD(+) + H2O = L-histidine + 2 NADH + 3 H(+) [RHEA:20641]

Pathway: L-histidine biosynthesis (amino-acid biosynthesis) in Labrys okinawensis.
